Organism: Aquilegia oxysepala
Source: MapMan bin assignment (PLAZA 5.0)

Genes assigned to this bin (1):
- Aqoxy2G02631

MapMan bin: Photosynthesis > photophosphorylation > photosystem I > assembly and maintenance > assembly factor (PPD1)
Identifier: 1.1.4.3.2
Parent bin: Photosynthesis > photophosphorylation > photosystem I > assembly and maintenance
